S-adenosyl-L-methionine biosynthesis in Arboricoccus pini

Class: Amino-acid biosynthesis. Proteins placed by automatic annotation (unreviewed entries).

Sub-pathway: S-adenosyl-L-methionine from L-methionine
Step 1 of 1: methionine adenosyltransferase (EC 2.5.1.6). Genes: metK (SAMN07250955_101179, A0A212PYL1)
  L-methionine + ATP + H2O = S-adenosyl-L-methionine + phosphate + diphosphate [RHEA:21080]
